One subsystem of 2697500.4 (emmamglass/ProbioticsAndWomensHealth), a genome-scale metabolic model of Bhargavaea massiliensis: 7 reactions and 16 genes.
The model file names no subsystems; reactions are grouped by the subsystem or pathway that their identifiers have in BiGG, VMH, KEGG or MetaCyc, so a group may be only a fragment of its pathway.
The model names genes by KEGG entries, such as spsy:AZE41_18795. These are probably homologs, not this organism's own genes.

reaction | equation | compartment | EC | gene rule | PMID
D-Glyceraldehyde:Nad+ Oxidoreductase | D-Glyceraldehyde + H2O + NAD → Glycerate + NADH + 2 H+ | cytosol | 1.2.1.3 | spsy:AZE41_18795 or pdg:BCM40_04885 | -
Phosphatidylglycerol:Membrane-Derived-Oligosaccharide-D-Glucose Glycerophosphotransferase | Diglucosyl-diacylglycerol + Phosphatidylglycerol ⇌ Glycerophosphoglycoglycerolipid + 1,2-Diacyl-sn-glycerol | cytosol | 2.7.8.20 | mpg:Theba_2702 or spos:DV702_04245 | -
UDPglucose:1,2-diacylglycerol 3-D-glucosyltransferase | UDP-glucose + 1,2-Diacyl-sn-glycerol ⇌ Glcbeta1->3acyl2Gro + UDP | cytosol | 2.4.1.157, 2.4.1.336 | ocy:OSSY52_22400 | -
ATP:1,2-diacylglycerol 3-phosphotransferase | ATP + 1,2-Diacyl-sn-glycerol ⇌ 1,2-diacyl-sn-glycerol 3-phosphate + ADP + H+ | cytosol | 2.7.1.107 | paek:D3873_10695 or pgq:FK545_10090 or pku:AUO94_10825 | -
Monoacylglycerol Acylhydrolase | Glyceride + H2O ⇌ Carboxylic acid + H+ + Glycerol | cytosol | 3.1.1.23, 3.1.1.79 | acl:ACL_0543 or shy:SHJG_7692 or dmt:DESME_01210 or pts:CUJ90_13570 | -
ATP:glycerol 3-phosphotransferase | ATP + Glycerol ⇌ ADP + H+ + Glycerol-3-phosphate | cytosol | 2.7.1.30 | ssd:SPSINT_1033 or bsm:BSM4216_0414 or bcoa:BF29_2806 | -
propane-1,3-diol:NAD+ 1-oxidoreductase | 1,3-Propanediol + NAD ⇌ 3-Hydroxypropanal + NADH + H+ | cytosol | 1.1.1.202 | bce:BC2176 | -

Genes: ocy:OSSY52_22400, spsy:AZE41_18795, pdg:BCM40_04885, mpg:Theba_2702, spos:DV702_04245, acl:ACL_0543, shy:SHJG_7692, dmt:DESME_01210, pts:CUJ90_13570, paek:D3873_10695, pgq:FK545_10090, pku:AUO94_10825, ssd:SPSINT_1033, bsm:BSM4216_0414, bcoa:BF29_2806, bce:BC2176

Subsystem: Glycerolipid metabolism